Organism: Vanilla planifolia
Source: MapMan bin assignment (PLAZA 5.0)

Component SecY2 (1):
HPP92_001334

Component SecE2 (1):
HPP92_012658

MapMan bin: Protein translocation > chloroplast > inner envelope Sec2 post-import insertion system
Identifier: 23.1.4
Parent bin: Protein translocation > chloroplast
Child terms with annotated genes: Protein translocation > chloroplast > inner envelope Sec2 post-import insertion system > component SecY2 (1); Protein translocation > chloroplast > inner envelope Sec2 post-import insertion system > component SecE2 (1)
